Carnitine biosynthesis in Fusarium oligoseptatum

Class: Amine and polyamine biosynthesis. Proteins placed by automatic annotation (unreviewed entries).

Member: trimethyllysine dioxygenase (EC 1.14.11.8). Genes: CEP52_000879 (A0A428UM51)
  N(6),N(6),N(6)-trimethyl-L-lysine + 2-oxoglutarate + O2 = (3S)-3-hydroxy-N(6),N(6),N(6)-trimethyl-L-lysine + succinate + CO2 [RHEA:14181]
